Thiamine biosynthesis in Parageobacillus thermoglucosidasius NCIMB 11955

Genome GCF_001700985.1 (Bacilli); 8 of 11 orthologous groups present.

- ThiC, 4-amino-2-methyl-5-hydroxymethylpyrimidine (HMP) synthase ThiC (COG0422; EC 4.1.99.17): BCV53_RS05400 (WP_042383901.1, 573 aa)
  5-amino-1-(5-phospho-beta-D-ribosyl)imidazole + S-adenosyl-L-methionine = 4-amino-2-methyl-5-(phosphooxymethyl)pyrimidine + CO + 5'-deoxyadenosine + formate + L-methionine + 3 H(+)
- ThiD, Hydroxymethylpyrimidine/phosphomethylpyrimidine kinase (COG0351; EC 2.7.1.49;EC 2.7.4.7): BCV53_RS03395 (WP_013877694.1, 271 aa), BCV53_RS14415 (WP_013400643.1, 267 aa)
  4-amino-5-hydroxymethyl-2-methylpyrimidine + ATP = 4-amino-2-methyl-5-(phosphooxymethyl)pyrimidine + ADP + H(+); 4-amino-2-methyl-5-(phosphooxymethyl)pyrimidine + ATP = 4-amino-2-methyl-5-(diphosphooxymethyl)pyrimidine + ADP
- ThiS, Sulfur carrier protein ThiS (COG2104): BCV53_RS06605 (WP_003252601.1, 67 aa)
- ThiE, Thiamine monophosphate synthase (COG0352; EC 2.5.1.3): BCV53_RS06595 (WP_041270115.1, 204 aa), BCV53_RS14410 (WP_042383792.1, 219 aa)
  (1) 2-[(2R,5Z)-2-carboxy-4-methylthiazol-5(2H)-ylidene]ethyl phosphate + 4-amino-2-methyl-5-(diphosphooxymethyl)pyrimidine + 2 H(+) = thiamine phosphate + CO2 + diphosphate. (2) 2-(2-carboxy-4-methylthiazol-5-yl)ethyl phosphate + 4-amino-2-methyl-5-(diphosphooxymethyl)pyrimidine + 2 H(+) = thiamine phosphate + CO2 + diphosphate. (3) 4-methyl-5-(2-phosphooxyethyl)-thiazole + 4-amino-2-methyl-5-(diphosphooxymethyl)pyrimidine + H(+) = thiamine phosphate + diphosphate
- ThiI, Adenylyl- and sulfurtransferase ThiI (COG0301; EC 2.8.1.4): BCV53_RS18360 (WP_003248613.1, 401 aa)
  [ThiI sulfur-carrier protein]-S-sulfanyl-L-cysteine + a uridine in tRNA + 2 reduced [2Fe-2S]-[ferredoxin] + ATP + H(+) = [ThiI sulfur-carrier protein]-L-cysteine + a 4-thiouridine in tRNA + 2 oxidized [2Fe-2S]-[ferredoxin] + AMP + diphosphate
- ThiG, Thiazole synthase ThiGH, ThiG subunit (COG2022; EC 2.8.1.10): BCV53_RS06610 (WP_003252599.1, 255 aa)
  [ThiS sulfur-carrier protein]-C-terminal-Gly-aminoethanethioate + 2-iminoacetate + 1-deoxy-D-xylulose 5-phosphate = [ThiS sulfur-carrier protein]-C-terminal Gly-Gly + 2-[(2R,5Z)-2-carboxy-4-methylthiazol-5(2H)-ylidene]ethyl phosphate + 2 H2O + H(+)
- ThiM, Hydroxyethylthiazole kinase (COG2145; EC 2.7.1.50): BCV53_RS14420 (WP_042383846.1, 269 aa)
  5-(2-hydroxyethyl)-4-methylthiazole + ATP = 4-methyl-5-(2-phosphooxyethyl)-thiazole + ADP + H(+)
- ThiN, Thiamine pyrophosphokinase (COG1564; EC 2.7.6.2): BCV53_RS08890 (WP_003251822.1, 215 aa)
  thiamine + ATP = thiamine diphosphate + AMP + H(+)
Not found in this genome: ThiH (COG1060), ThiL (COG0611), ThiR (COG1992)
